Fatty acid beta-oxidation in Pseudobythopirellula maris

Class: Lipid metabolism. Proteins placed by automatic annotation (unreviewed entries).

Member: 3-hydroxyacyl-CoA dehydrogenase (EC 1.1.1.35). Genes: fadB (Mal64_22530, A0A5C5ZNV5)
  a (3S)-3-hydroxyacyl-CoA + NAD(+) = a 3-oxoacyl-CoA + NADH + H(+) [RHEA:22432]
